Organism: Hydrogenophilus thermoluteolus. Proteins placed by automatic annotation (unreviewed entries).

Sub-pathway: L-glutamate 5-semialdehyde from L-glutamate
Step 1 of 2: glutamate 5-kinase (EC 2.7.2.11). Genes: proB (HPTL_0603, A0A2Z6DWP1)
  L-glutamate + ATP = L-glutamyl 5-phosphate + ADP [RHEA:14877]
Step 2 of 2: glutamate-5-semialdehyde dehydrogenase (EC 1.2.1.41). Genes: proA (HPTL_1561, A0A2Z6DZ73)
  L-glutamate 5-semialdehyde + phosphate + NADP(+) = L-glutamyl 5-phosphate + NADPH + H(+) [RHEA:19541]

Sub-pathway: L-proline from L-glutamate 5-semialdehyde
Step 1 of 1: pyrroline-5-carboxylate reductase (EC 1.5.1.2). Genes: proC (HPTL_1731, A0A2Z6E075)
  L-proline + NADP(+) = (S)-1-pyrroline-5-carboxylate + NADPH + 2 H(+) [RHEA:14109]
  L-proline + NAD(+) = (S)-1-pyrroline-5-carboxylate + NADH + 2 H(+) [RHEA:14105]

Pathway: L-proline biosynthesis (amino-acid biosynthesis) in Hydrogenophilus thermoluteolus.
